Protein homeostasis > ubiquitin-proteasome system > 26S proteasome > 20S core particle > alpha-type components > component alpha type-1
Fragaria vesca, MapMan bin assignment (PLAZA 5.0)

Identifier: 19.2.5.1.1.1
Parent bin: Protein homeostasis > ubiquitin-proteasome system > 26S proteasome > 20S core particle > alpha-type components

Genes assigned to this bin (1):
- FvH4_6g35040
